Daldinia eschscholtzii FL0578 v1.0 (Dales1)
===========================================

Carbohydrate-active enzymes of this genome, by CAZy family (JGI protein ids).
Taxonomy ID: 292717
Lineage: cellular organisms; Eukaryota; Opisthokonta; Fungi; Dikarya; Ascomycota; saccharomyceta; Pezizomycotina; leotiomyceta; sordariomyceta; Sordariomycetes; Xylariomycetidae; Xylariales; Hypoxylaceae; Daldinia
PMID: 34797921
Glycoside Hydrolases (GH) in 250 proteins; GlycosylTransferases (GT) in 91 proteins; Polysaccharide Lyases (PL) in 11 proteins; Carbohydrate Esterases (CE) in 27 proteins; Auxiliary Activitys (AA) in 92 proteins; Carbohydrate-Binding Modules (CBM) in 45 proteins

GH1 (1): 405438
GH2 (9): 69662; 415001; 416570; 408378; 404702; 378622; 230193; 384497; 290581
GH3 (19): 420686; 425025; 219461; 421792; 293590; 316928; 375049; 376675; 417765; 425455; 394047; 119848; 386675; 420481; 428340; 207152; 272434; 48281; 424290
GH5 (15): 404000; 427794; 266627; 85133; 246809; 223772; 263363; 405033; 105163; 407228; 418773; 407726; 262149; 420371; 425893
GH6 (2): 226384; 382507
GH7 (5): 409072; 185248; 411265; 390599; 93974
GH10 (3): 229139; 320984; 430244
GH11 (3): 197129; 402942; 267386
GH13 (3): 96523; 182719; 316623
GH13+GH133 (1): 409113
GH15 (1): 406885
GH15+CBM20 (1): 418794
GH16 (16): 420589; 396100; 177613; 370169; 415552; 373369; 335151; 372268; 386641; 405392; 383825; 387330; 264717; 411169; 419088; 338185
GH16+CBM1 (1): 147033
GH17 (7): 380918; 366459; 404579; 428267; 423677; 318039; 35429
GH18 (12): 429821; 384871; 389674; 420468; 387956; 400365; 427678; 369695; 246588; 396891; 401551; 425813
GH18+CBM18 (1): 426003
GH18+CBM18+GH18 (1): 427059
GH20 (3): 427942; 227461; 365183
GH25 (1): 385415
GH27 (2): 354770; 407927
GH27+CBMnc (1): 386388
GH28 (3): 394812; 429071; 382008
GH29 (2): 382414; 410829
GH30 (3): 389807; 416136; 416711
GH31 (5): 405600; 393692; 207885; 181102; 292699
GH32 (1): 381324
GH35 (5): 56782; 402955; 184752; 416504; 392455
GH36 (2): 296844; 418912
GH37 (2): 394157; 416673
GH38 (1): 399432
GH43 (12): 383282; 367644; 420310; 371844; 426036; 277243; 366491; 66626; 403494; 419803; 320664; 400862
GH43+CBM35 (3): 150002; 422897; 42095
GH43+CBM66 (1): 398686
GH43+CBM91 (2): 420536; 393865
GH43+CBMnc (2): 427830; 387074
GH45 (1): 217301
GH47 (9): 417002; 100119; 281670; 381320; 403227; 410063; 380065; 419634; 430006
GH51 (2): 418134; 51809
GH53 (1): 253048
GH55 (5): 381381; 418041; 364717; 419251; 424543
GH62 (1): 381050
GH63 (1): 42863
GH64 (3): 399275; 366182; 410424
GH67 (1): 262062
GH71 (2): 135953; 427585
GH72 (4): 377035; 392529; 79145; 424470
GH72+CBM43 (2): 386973; 421646
GH74 (1): 414444
GH75 (2): 409844; 376451
GH76 (11): 417618; 389353; 428612; 135446; 413792; 179869; 384586; 168553; 410741; 118856; 309550
GH78 (2): 332942; 423743
GH79 (5): 305658; 390263; 429745; 397493; 392605
GH81 (1): 417144
GH88 (1): 422672
GH92 (6): 298321; 62036; 415912; 376458; 312234; 381763
GH93 (4): 394617; 392467; 355289; 421796
GH94 (1): 176531
GH105 (3): 172832; 391340; 421279
GH115 (1): 134725
GH125 (3): 417846; 266381; 383999
GH127 (1): 420071
GH128 (3): 376677; 399131; 81006
GH131 (1): 5784
GH132 (2): 403184; 110889
GH142 (1): 362787
GH152 (1): 119573
GH154 (1): 178198
GHnc (7): 429247; 414057; 384287; 402247; 365695; 372581; 375377
GT1 (6): 44073; 296289; 421934; 132716; 152239; 366670
GT2 (13): 166406; 426052; 391558; 91359; 278177; 18238; 428777; 201590; 370926; 402976; 421790; 426244; 402968
GT3 (1): 404354
GT4 (5): 376868; 392654; 315949; 398939; 398329
GT8 (4): 379690; 428893; 314532; 418288
GT15 (6): 395303; 411621; 253394; 354955; 422023; 389587
GT20 (3): 366050; 418284; 405606
GT21 (1): 90888
GT22 (4): 364327; 228455; 389777; 277258
GT24 (1): 103162
GT31 (2): 422675; 417674
GT32 (2): 368668; 159903
GT33 (1): 422257
GT34 (2): 19311; 408596
GT35 (1): 282834
GT39 (3): 408908; 246659; 428669
GT41 (1): 404953
GT48 (1): 103603
GT50 (1): 400574
GT57 (2): 140939; 390791
GT58 (1): 351189
GT59 (1): 422737
GT62 (3): 17740; 384215; 299755
GT66 (1): 394166
GT69 (3): 368632; 391010; 407244
GT76 (1): 376566
GT90 (5): 403149; 264673; 412515; 403273; 354651
GT139 (1): 401861
GTnc (15): 421661; 160040; 427517; 196209; 287202; 418036; 54834; 379623; 69625; 383905; 371316; 426802; 22692; 381439; 380389
PL1 (2): 398291; 417050
PL4 (5): 213548; 424046; 423868; 371973; 427051
PL20 (2): 387931; 365388
PL26 (1): 414794
PL42 (1): 382909
CE1 (4): 378624; 429977; 412732; 112047
CE3 (2): 408142; 410962
CE4 (3): 389678; 266525; 391187
CE5 (5): 422085; 404775; 84896; 267032; 427220
CE8 (1): 371972
CE9 (1): 257194
CE12 (2): 152005; 340972
CE15 (3): 422618; 306887; 105272
CE16 (2): 411194; 418347
CEnc (2): 426545; 391646
AA1 (8): 100439; 111634; 419659; 424412; 376624; 168888; 340414; 407009
AA2 (3): 426677; 423698; 393819
AA3 (28): 426229; 410309; 429616; 388093; 414088; 421473; 390428; 412476; 387285; 410633; 45232; 429831; 426159; 406857; 403107; 114340; 45022; 383487; 90747; 365793; 367988; 425604; 400092; 403077; 427150; 417969; 263231; 421720
AA4 (3): 405651; 419008; 300896
AA5 (1): 165950
AA6 (1): 326788
AA7 (1): 429931
AA8 (3): 154622; 213328; 405672
AA8+AA3 (1): 299354
AA8+AA3+CBM1 (1): 423370
AA9 (26): 32202; 430023; 409276; 365328; 66643; 396052; 84530; 367783; 396582; 334928; 333961; 299345; 410769; 420107; 352702; 33922; 422617; 421785; 424608; 405732; 369473; 370482; 163736; 381430; 406308; 429694
AA9+CBM1 (4): 90595; 416392; 373593; 124518
AA11 (4): 269465; 427036; 411264; 47611
AA12 (3): 368420; 360888; 200725
AA13+CBM20 (1): 423829
AA14 (1): 292075
AA16 (1): 412451
CBM1+GH6 (1): 422407
CBM18+CBM18 (1): 406321
CBM18+CBM18+CBM18+CE4 (1): 413198
CBM18+CBM18+GH18 (2): 411867; 426254
CBM18+CE4+CBM18+CBM18 (1): 15312
CBM18+GH16 (1): 183391
CBM21 (1): 416451
CBM48 (1): 269308
CBM48+GH13 (1): 420667
CBM50 (3): 387064; 119953; 417541
CBM50+CBM50 (3): 118128; 144791; 371111
CBM50+CBM50+CBM18+GH18 (1): 425364
CBM50+CBM50+CBM18+GH18+CBM24 (1): 400151
CBM50+CBM50+CBM50 (1): 427233
CBM52 (1): 99385
CBMnc (1): 430029